Organism: Mus musculus (translated from human by orthology)
Evidence: text mining, prediction, high-throughput screens or automatic expansion of pathway diagrams; not curated as such by hand

Text-mined or predicted regulation:
1. Transcription factors without a cited paper, each regulates transcription of [this gene product]: Cebpa, Ctcf, Egr1, Esr1, Ets1, Hnf4a, Mitf, Tfap2c [PAZAR, DoRothEA confidence D]; Setdb1 [ENCODE-proximal]; Snai2 [JASPAR, ReMap, DoRothEA confidence C]; Stat1 [JASPAR, PAZAR, DoRothEA confidence C]; Tgif2 [ReMap, DoRothEA confidence D]

Target: C1qtnf1
Identifier: Q9QXP7
Protein name: Complement C1q tumor necrosis factor-related protein 1